Regulon: maker-scaffold6041-augustus-gene-0.16 targets (part 4 of 8)
Species: Eragrostis tef
Database: PlantRegMap
Method: promoter scan with the factor's binding motif, no further support

Genes with the motif in their promoter, continued:
maker-scaffold7786-snap-gene-0.32, maker-scaffold106-augustus-gene-1.24, maker-scaffold166-snap-gene-0.34, maker-scaffold6094-snap-gene-0.29, snap_masked-scaffold1915-abinit-gene-1.29, maker-scaffold1981-augustus-gene-1.25, snap_masked-scaffold4011-abinit-gene-0.11, maker-scaffold6741-augustus-gene-0.24, maker-scaffold352-snap-gene-0.35, maker-scaffold2387-snap-gene-0.26, maker-scaffold5019-augustus-gene-0.12, maker-scaffold2025-snap-gene-1.47, maker-scaffold10432-snap-gene-0.22, maker-scaffold97-augustus-gene-0.18, maker-scaffold7613-augustus-gene-0.37, augustus_masked-scaffold875-abinit-gene-0.3, maker-scaffold3391-augustus-gene-0.16, maker-scaffold9047-snap-gene-0.13, maker-scaffold342-augustus-gene-0.25, augustus_masked-scaffold386-abinit-gene-0.2, maker-scaffold2804-snap-gene-1.25, maker-scaffold1961-snap-gene-0.17, maker-scaffold2024-snap-gene-0.23, maker-scaffold553-augustus-gene-1.37, snap_masked-scaffold12157-abinit-gene-0.9,
maker-scaffold5861-snap-gene-0.49, maker-scaffold1536-augustus-gene-1.36, maker-scaffold4-snap-gene-1.50, maker-scaffold2426-snap-gene-2.19, maker-scaffold3133-augustus-gene-0.20, snap_masked-scaffold3736-abinit-gene-0.34, augustus_masked-scaffold1770-abinit-gene-2.0, maker-scaffold815-augustus-gene-1.42, maker-scaffold68-snap-gene-0.32, maker-scaffold3437-augustus-gene-0.20, snap_masked-scaffold2897-abinit-gene-0.18, maker-scaffold6040-snap-gene-1.37, maker-scaffold2485-snap-gene-1.16, maker-scaffold7419-snap-gene-0.29, maker-scaffold1456-augustus-gene-2.31, maker-scaffold181-snap-gene-1.67, maker-scaffold19000-augustus-gene-0.4, augustus_masked-scaffold7233-abinit-gene-0.1, maker-scaffold1960-snap-gene-2.22, maker-scaffold202-snap-gene-3.38, maker-scaffold1595-augustus-gene-1.19, maker-scaffold979-snap-gene-0.48, maker-scaffold3070-augustus-gene-0.22, maker-scaffold1004-augustus-gene-0.41, augustus_masked-scaffold5404-abinit-gene-0.0,
maker-scaffold1886-augustus-gene-1.38, maker-scaffold7931-augustus-gene-0.28, maker-scaffold2168-augustus-gene-0.49, augustus_masked-scaffold781-abinit-gene-2.8, augustus_masked-scaffold624-abinit-gene-0.9, maker-scaffold3423-snap-gene-0.45, maker-scaffold4737-augustus-gene-0.27, snap_masked-scaffold3706-abinit-gene-0.25, augustus_masked-scaffold6241-abinit-gene-0.7, augustus_masked-scaffold3412-abinit-gene-3.0, maker-scaffold3141-snap-gene-0.28, snap_masked-scaffold2261-abinit-gene-0.22, augustus_masked-scaffold939-abinit-gene-0.9, maker-scaffold1523-snap-gene-2.50, snap_masked-scaffold1698-abinit-gene-0.28, maker-scaffold9020-snap-gene-0.21, maker-scaffold3092-augustus-gene-1.22, augustus_masked-scaffold324-abinit-gene-2.1, maker-scaffold10996-snap-gene-0.42, maker-scaffold7922-augustus-gene-0.38, maker-scaffold10611-snap-gene-1.13, augustus_masked-C8514273-abinit-gene-0.0, augustus_masked-scaffold4382-abinit-gene-1.5, maker-scaffold17343-augustus-gene-0.4, augustus_masked-scaffold2606-abinit-gene-0.3,
maker-scaffold2718-snap-gene-0.40, snap_masked-scaffold11190-abinit-gene-0.30, maker-scaffold2749-augustus-gene-1.13, maker-scaffold3647-snap-gene-0.36, maker-scaffold7388-augustus-gene-1.35, maker-scaffold226-augustus-gene-1.34, maker-scaffold14606-snap-gene-0.3, maker-scaffold7527-snap-gene-0.27, snap_masked-scaffold1999-abinit-gene-0.20, maker-scaffold3495-snap-gene-0.47, maker-scaffold10921-snap-gene-0.10, snap_masked-scaffold9480-abinit-gene-0.11, maker-scaffold634-snap-gene-0.45, maker-scaffold6599-snap-gene-0.20, snap_masked-scaffold520-abinit-gene-1.38, maker-scaffold1362-augustus-gene-1.28, snap_masked-scaffold1277-abinit-gene-0.17, maker-scaffold2865-snap-gene-0.36, snap_masked-scaffold2397-abinit-gene-1.26, maker-scaffold3771-augustus-gene-0.45, maker-scaffold13406-snap-gene-0.18, maker-scaffold118-augustus-gene-0.25, augustus_masked-scaffold3771-abinit-gene-0.7, snap_masked-scaffold4453-abinit-gene-0.25, maker-scaffold2155-augustus-gene-3.39,
maker-scaffold8435-snap-gene-0.22, maker-scaffold4431-snap-gene-1.44, maker-scaffold2662-augustus-gene-3.10, maker-scaffold2138-augustus-gene-1.29, maker-scaffold2936-snap-gene-0.32, maker-scaffold1934-augustus-gene-0.43, maker-scaffold664-snap-gene-0.33, maker-scaffold917-augustus-gene-1.27, maker-scaffold667-snap-gene-0.30, augustus_masked-scaffold5841-abinit-gene-2.10, maker-scaffold974-snap-gene-0.53, maker-scaffold4070-snap-gene-0.29, maker-scaffold1596-snap-gene-1.54, maker-scaffold242-augustus-gene-0.28, maker-scaffold1504-snap-gene-0.37, maker-scaffold3982-augustus-gene-0.26, maker-scaffold6817-snap-gene-0.19, maker-scaffold1595-augustus-gene-2.23, augustus_masked-scaffold7264-abinit-gene-0.0, snap_masked-scaffold599-abinit-gene-0.15, maker-scaffold4609-augustus-gene-0.40, snap_masked-scaffold2780-abinit-gene-0.28, maker-scaffold2509-augustus-gene-1.36, maker-scaffold3335-augustus-gene-0.19, maker-scaffold738-augustus-gene-2.39,
maker-scaffold21433-augustus-gene-0.7, maker-scaffold5193-snap-gene-0.48, maker-scaffold3442-augustus-gene-1.28, snap_masked-scaffold5473-abinit-gene-1.3, maker-scaffold4887-augustus-gene-0.24, maker-scaffold11148-snap-gene-0.17, maker-scaffold450-snap-gene-1.26, augustus_masked-scaffold803-abinit-gene-1.2, snap_masked-scaffold6816-abinit-gene-0.16, maker-scaffold14600-snap-gene-0.24, snap_masked-scaffold99-abinit-gene-2.25, augustus_masked-scaffold284-abinit-gene-0.1, maker-scaffold473-augustus-gene-2.22, maker-scaffold20614-snap-gene-0.11, maker-scaffold399-augustus-gene-0.34, maker-scaffold2790-augustus-gene-1.30, maker-scaffold2737-augustus-gene-2.15, maker-scaffold106-snap-gene-1.35, maker-scaffold11989-augustus-gene-0.28, snap_masked-scaffold562-abinit-gene-3.7, maker-scaffold13848-snap-gene-0.12, maker-scaffold2447-augustus-gene-1.10, maker-scaffold3099-augustus-gene-0.33, maker-scaffold8371-snap-gene-0.29, maker-scaffold180-augustus-gene-0.29,
maker-scaffold2985-augustus-gene-0.19, snap_masked-scaffold90-abinit-gene-1.43, maker-scaffold9064-augustus-gene-0.27, maker-scaffold5342-snap-gene-0.28, augustus_masked-scaffold354-abinit-gene-0.2, augustus_masked-scaffold2124-abinit-gene-0.9, maker-scaffold2449-augustus-gene-1.45, augustus_masked-scaffold368-abinit-gene-1.5, maker-scaffold3140-snap-gene-1.59, maker-scaffold8859-snap-gene-0.36, maker-scaffold4642-snap-gene-0.14, maker-scaffold9471-snap-gene-0.30, maker-scaffold1898-snap-gene-0.47, maker-scaffold906-snap-gene-0.52, maker-scaffold4418-snap-gene-0.28, maker-scaffold6042-augustus-gene-1.51, augustus_masked-scaffold1361-abinit-gene-0.11, maker-scaffold1116-snap-gene-0.50, maker-scaffold97-augustus-gene-0.22, maker-scaffold7689-augustus-gene-0.51, maker-scaffold3333-snap-gene-0.50, maker-scaffold2177-augustus-gene-0.21, maker-scaffold686-augustus-gene-0.43, maker-scaffold2958-augustus-gene-1.26, maker-scaffold5369-augustus-gene-1.25,
maker-scaffold3336-augustus-gene-0.29, augustus_masked-scaffold11358-abinit-gene-0.3, augustus_masked-scaffold3334-abinit-gene-1.8, maker-scaffold399-augustus-gene-1.26, maker-scaffold262-snap-gene-0.26, maker-scaffold3283-snap-gene-0.49, maker-scaffold7700-augustus-gene-0.30, maker-scaffold1357-snap-gene-0.19, augustus_masked-scaffold9447-abinit-gene-0.1, maker-scaffold11034-augustus-gene-0.37, maker-scaffold4893-snap-gene-1.18, augustus_masked-scaffold9608-abinit-gene-0.6, maker-scaffold3203-augustus-gene-2.40, maker-scaffold4349-augustus-gene-2.43, maker-scaffold6052-snap-gene-0.48, augustus_masked-scaffold3349-abinit-gene-0.8, maker-scaffold5358-augustus-gene-0.25, maker-scaffold5820-snap-gene-0.34, maker-scaffold6024-augustus-gene-0.19, snap_masked-scaffold21987-abinit-gene-0.1, maker-scaffold6435-augustus-gene-0.46, maker-scaffold2871-augustus-gene-3.27, augustus_masked-scaffold622-abinit-gene-0.0, maker-scaffold1300-augustus-gene-0.35, maker-scaffold9168-snap-gene-0.17,
maker-scaffold1186-augustus-gene-0.21, maker-scaffold48-augustus-gene-4.18, maker-scaffold9522-snap-gene-0.10, maker-scaffold10805-snap-gene-0.19, maker-scaffold3522-snap-gene-2.30, maker-scaffold3313-snap-gene-0.27, snap_masked-scaffold3096-abinit-gene-0.16, maker-scaffold5155-augustus-gene-0.24, maker-scaffold281-augustus-gene-1.14, maker-scaffold5391-augustus-gene-0.13, maker-scaffold2854-augustus-gene-0.33, maker-scaffold6284-augustus-gene-0.32, snap_masked-scaffold6062-abinit-gene-1.18, maker-scaffold3014-snap-gene-0.31, maker-scaffold6266-snap-gene-1.11, snap_masked-scaffold11546-abinit-gene-0.16, maker-scaffold1186-augustus-gene-1.24, maker-scaffold553-augustus-gene-0.20, maker-scaffold3512-snap-gene-1.18, maker-scaffold602-snap-gene-0.42, maker-scaffold2615-augustus-gene-1.34, maker-scaffold2487-augustus-gene-0.7, maker-scaffold4636-snap-gene-0.26, maker-scaffold80-snap-gene-0.37, maker-scaffold2156-snap-gene-1.46,
augustus_masked-scaffold5202-abinit-gene-0.1, maker-scaffold5051-snap-gene-1.32, maker-scaffold1513-augustus-gene-0.30, augustus_masked-scaffold2662-abinit-gene-0.2, maker-scaffold6857-augustus-gene-0.29, maker-scaffold3096-augustus-gene-1.50, maker-scaffold787-augustus-gene-0.30, maker-scaffold1071-augustus-gene-1.20, maker-scaffold7242-snap-gene-0.28, maker-scaffold1490-augustus-gene-1.39, maker-scaffold3575-augustus-gene-0.32, maker-scaffold2828-snap-gene-1.19, maker-scaffold664-snap-gene-3.50, maker-scaffold106-augustus-gene-2.13, maker-scaffold2578-snap-gene-1.32, snap_masked-scaffold661-abinit-gene-2.28, maker-scaffold1326-snap-gene-0.38, snap_masked-scaffold6986-abinit-gene-1.20, augustus_masked-scaffold5331-abinit-gene-0.4, maker-scaffold2868-snap-gene-1.52, snap_masked-scaffold8940-abinit-gene-0.6, maker-scaffold9643-augustus-gene-0.14, maker-scaffold3275-augustus-gene-0.34, maker-scaffold2157-snap-gene-0.20, augustus_masked-scaffold4106-abinit-gene-1.12,
maker-scaffold4451-augustus-gene-2.49, maker-scaffold2914-snap-gene-1.58, maker-scaffold10916-snap-gene-0.41, maker-scaffold2550-snap-gene-0.44, maker-scaffold692-augustus-gene-0.31, maker-scaffold7503-snap-gene-0.21, maker-scaffold981-snap-gene-1.38, maker-scaffold3852-snap-gene-0.38, maker-scaffold13036-snap-gene-0.6, maker-scaffold1639-snap-gene-1.20, maker-scaffold3682-augustus-gene-2.26, maker-scaffold2070-snap-gene-0.46, maker-scaffold12608-augustus-gene-0.23, maker-scaffold5018-snap-gene-1.43, maker-scaffold1733-snap-gene-1.24, maker-scaffold1834-snap-gene-1.5, augustus_masked-scaffold5601-abinit-gene-2.11, maker-scaffold575-augustus-gene-0.20, maker-scaffold1628-augustus-gene-1.59, maker-scaffold2397-snap-gene-0.33, maker-scaffold5315-augustus-gene-1.25, maker-scaffold4505-augustus-gene-0.29, maker-scaffold1365-snap-gene-2.36, maker-scaffold6656-augustus-gene-0.12, maker-scaffold7856-augustus-gene-1.33,
snap_masked-scaffold7999-abinit-gene-0.19, augustus_masked-scaffold1462-abinit-gene-0.0, maker-scaffold6306-snap-gene-0.45, maker-scaffold4802-snap-gene-2.23, maker-scaffold115-snap-gene-0.31, maker-scaffold1669-snap-gene-3.48, maker-scaffold8324-augustus-gene-0.22, maker-scaffold10250-augustus-gene-0.30, maker-scaffold3092-augustus-gene-0.33, maker-scaffold1215-snap-gene-0.51, maker-scaffold4270-snap-gene-0.32, maker-scaffold5499-augustus-gene-0.30, snap_masked-scaffold118-abinit-gene-1.41, maker-scaffold501-augustus-gene-1.25, snap_masked-scaffold2684-abinit-gene-1.15, maker-scaffold2449-augustus-gene-0.37, maker-scaffold2528-snap-gene-1.41, maker-scaffold6072-snap-gene-1.45, maker-scaffold5530-snap-gene-0.33, maker-scaffold4428-snap-gene-1.30, maker-scaffold5520-augustus-gene-0.18, augustus_masked-scaffold6153-abinit-gene-0.4, augustus_masked-scaffold1281-abinit-gene-2.12, maker-scaffold6772-augustus-gene-0.11, maker-scaffold4264-snap-gene-1.35,
snap_masked-scaffold4056-abinit-gene-1.17, snap_masked-scaffold5861-abinit-gene-1.13, maker-scaffold389-augustus-gene-2.35, maker-scaffold4944-augustus-gene-1.39, maker-scaffold19563-snap-gene-0.3, maker-scaffold6741-augustus-gene-0.23, augustus_masked-scaffold10607-abinit-gene-0.2, maker-scaffold1899-augustus-gene-1.29, maker-scaffold5709-augustus-gene-0.31, maker-scaffold3335-augustus-gene-0.15, maker-scaffold3316-augustus-gene-0.35, maker-scaffold7963-snap-gene-0.37, maker-scaffold4696-snap-gene-1.50, augustus_masked-scaffold3997-abinit-gene-1.5, maker-scaffold7695-snap-gene-0.23, maker-scaffold2500-augustus-gene-0.29, snap_masked-scaffold1974-abinit-gene-0.8, maker-scaffold4318-augustus-gene-1.27, snap_masked-scaffold5513-abinit-gene-1.15, maker-scaffold940-snap-gene-0.52, maker-scaffold6518-snap-gene-1.40, maker-scaffold3135-snap-gene-0.28, augustus_masked-scaffold2984-abinit-gene-0.4, maker-scaffold10187-augustus-gene-0.43, maker-scaffold7459-snap-gene-0.3,
maker-scaffold2626-snap-gene-0.59, maker-scaffold1906-augustus-gene-3.34, maker-scaffold5660-snap-gene-0.33, augustus_masked-scaffold3818-abinit-gene-0.1, maker-scaffold6655-snap-gene-0.24, maker-scaffold271-augustus-gene-2.44, augustus_masked-scaffold6208-abinit-gene-0.3, maker-scaffold4057-snap-gene-0.34, snap_masked-scaffold6306-abinit-gene-0.13, augustus_masked-scaffold3196-abinit-gene-2.4, maker-scaffold394-snap-gene-0.8, maker-scaffold6383-snap-gene-0.35, maker-scaffold1083-augustus-gene-1.34, maker-scaffold15874-snap-gene-0.18, snap_masked-scaffold4590-abinit-gene-0.22, snap_masked-scaffold2368-abinit-gene-0.18, maker-scaffold444-snap-gene-0.41, maker-scaffold1672-snap-gene-1.44, maker-scaffold7938-augustus-gene-0.21, maker-scaffold37-snap-gene-0.45, maker-scaffold2025-snap-gene-1.55, maker-scaffold8186-augustus-gene-0.46, maker-scaffold4692-augustus-gene-1.29, maker-scaffold13740-snap-gene-0.18, maker-scaffold13570-snap-gene-0.24,
maker-scaffold1710-augustus-gene-2.18, maker-scaffold2060-snap-gene-0.17, maker-scaffold11014-snap-gene-0.16, maker-scaffold6037-augustus-gene-0.3, maker-scaffold7989-augustus-gene-0.42, augustus_masked-scaffold4556-abinit-gene-0.5, maker-scaffold2794-snap-gene-0.34, augustus_masked-scaffold1091-abinit-gene-0.14, maker-scaffold9545-snap-gene-0.21, maker-scaffold1807-snap-gene-0.8, augustus_masked-scaffold8047-abinit-gene-0.2, maker-scaffold2985-augustus-gene-0.18, augustus_masked-scaffold973-abinit-gene-2.3, maker-scaffold8094-augustus-gene-0.14, maker-scaffold4382-augustus-gene-1.45, maker-scaffold1573-snap-gene-1.29, maker-scaffold8420-augustus-gene-0.43, augustus_masked-scaffold3495-abinit-gene-0.1, maker-scaffold591-augustus-gene-0.34, maker-scaffold11002-snap-gene-0.12, maker-scaffold373-snap-gene-1.59, snap_masked-scaffold4168-abinit-gene-1.14, maker-scaffold9643-snap-gene-0.20, maker-scaffold5153-augustus-gene-0.48, maker-scaffold8324-snap-gene-0.28,
maker-scaffold444-snap-gene-2.47, maker-scaffold8020-snap-gene-0.29, maker-scaffold5357-augustus-gene-0.37, maker-scaffold4780-snap-gene-0.17, snap_masked-scaffold2389-abinit-gene-0.19, maker-scaffold3096-augustus-gene-1.59, maker-scaffold4590-snap-gene-0.33, maker-scaffold5551-augustus-gene-0.37, maker-scaffold3482-augustus-gene-0.29, maker-scaffold14415-augustus-gene-0.12, maker-scaffold3306-snap-gene-0.48, maker-scaffold1199-snap-gene-1.30, maker-scaffold7094-snap-gene-0.10, maker-scaffold2936-augustus-gene-2.27, maker-scaffold3476-augustus-gene-0.39, maker-scaffold2694-snap-gene-2.31, maker-scaffold12409-snap-gene-0.24, maker-scaffold7069-snap-gene-0.35, maker-scaffold904-augustus-gene-0.34, maker-scaffold301-augustus-gene-0.28, augustus_masked-scaffold5244-abinit-gene-0.0, maker-scaffold72-augustus-gene-1.26, maker-scaffold482-snap-gene-0.41, maker-scaffold455-augustus-gene-1.10, augustus_masked-scaffold10898-abinit-gene-0.0,
snap_masked-scaffold498-abinit-gene-0.15, maker-scaffold3073-snap-gene-0.52, snap_masked-scaffold7058-abinit-gene-0.10, maker-scaffold4305-snap-gene-0.40, maker-scaffold1346-snap-gene-3.54, maker-scaffold1757-augustus-gene-1.48, maker-scaffold2079-augustus-gene-0.32, maker-scaffold210-augustus-gene-0.30, maker-scaffold11270-augustus-gene-0.30, snap_masked-scaffold11508-abinit-gene-0.1, maker-scaffold8444-snap-gene-0.38, augustus_masked-scaffold2546-abinit-gene-0.1, maker-scaffold5290-snap-gene-0.33, snap_masked-scaffold1028-abinit-gene-0.10, maker-scaffold7874-augustus-gene-1.27, maker-scaffold3901-snap-gene-2.22, maker-scaffold939-augustus-gene-0.35, maker-scaffold332-augustus-gene-0.17, maker-scaffold16733-snap-gene-0.25, maker-scaffold4103-augustus-gene-2.44, maker-scaffold2107-augustus-gene-1.13, snap_masked-scaffold13389-abinit-gene-0.8, snap_masked-scaffold399-abinit-gene-1.19, maker-scaffold8711-augustus-gene-0.6, maker-scaffold2883-snap-gene-0.16,
maker-scaffold3073-snap-gene-0.50, maker-scaffold11598-snap-gene-0.11, maker-scaffold5534-augustus-gene-1.34, maker-scaffold9447-augustus-gene-0.22, maker-scaffold3061-snap-gene-0.38, maker-scaffold4770-snap-gene-0.7, augustus_masked-scaffold141-abinit-gene-1.9, augustus_masked-scaffold6096-abinit-gene-0.0, maker-scaffold822-snap-gene-1.55, maker-scaffold1102-snap-gene-0.46, maker-scaffold1957-snap-gene-0.18, maker-scaffold4671-snap-gene-2.15, maker-scaffold3982-augustus-gene-0.28, maker-scaffold1384-augustus-gene-0.21, maker-scaffold2452-augustus-gene-1.45, maker-scaffold3203-snap-gene-2.50, maker-scaffold7427-snap-gene-0.50, maker-scaffold415-snap-gene-0.28, maker-scaffold434-augustus-gene-2.15, maker-scaffold13666-snap-gene-0.53, maker-scaffold5876-augustus-gene-0.27, maker-scaffold512-augustus-gene-1.41, maker-scaffold2071-augustus-gene-1.34, snap_masked-scaffold6604-abinit-gene-0.13, maker-scaffold699-snap-gene-2.36,
augustus_masked-scaffold5712-abinit-gene-2.9, maker-scaffold3126-snap-gene-0.39, maker-scaffold7286-augustus-gene-0.19, maker-scaffold1902-snap-gene-1.58, maker-scaffold1186-augustus-gene-0.20, maker-scaffold5681-snap-gene-0.39, maker-scaffold3892-snap-gene-0.6, maker-scaffold2958-augustus-gene-0.19, augustus_masked-scaffold4798-abinit-gene-0.7, maker-scaffold1875-snap-gene-0.43, snap_masked-scaffold880-abinit-gene-1.18, snap_masked-scaffold8623-abinit-gene-0.20, maker-scaffold9581-augustus-gene-0.4, snap_masked-scaffold5322-abinit-gene-1.26, maker-scaffold398-snap-gene-0.46, maker-scaffold383-augustus-gene-1.23, maker-scaffold653-augustus-gene-1.14, augustus_masked-scaffold5153-abinit-gene-0.10, maker-scaffold7587-augustus-gene-0.26, maker-scaffold1806-augustus-gene-0.13, maker-C8423651-snap-gene-0.3, maker-scaffold315-augustus-gene-1.33, maker-scaffold5306-snap-gene-0.42, maker-scaffold7030-snap-gene-0.52, maker-scaffold6284-augustus-gene-0.34,
snap_masked-scaffold3435-abinit-gene-0.29, maker-scaffold1502-augustus-gene-0.23, maker-scaffold401-snap-gene-0.34, maker-scaffold987-augustus-gene-0.13, maker-scaffold10574-snap-gene-0.2, maker-scaffold7705-snap-gene-1.50, maker-scaffold203-snap-gene-0.33, snap_masked-scaffold115-abinit-gene-0.24, maker-scaffold2369-augustus-gene-2.20, snap_masked-scaffold1088-abinit-gene-0.3, maker-scaffold9504-snap-gene-0.44, maker-scaffold5675-augustus-gene-0.27, maker-scaffold495-snap-gene-0.40, maker-scaffold10199-snap-gene-0.7, maker-scaffold2703-augustus-gene-1.38, maker-scaffold1634-augustus-gene-0.24, maker-scaffold2117-snap-gene-0.29, maker-scaffold2112-augustus-gene-2.30, maker-scaffold5807-snap-gene-0.40, augustus_masked-scaffold2224-abinit-gene-2.9, maker-scaffold2386-augustus-gene-1.34, maker-scaffold3-augustus-gene-0.36, maker-scaffold2395-snap-gene-0.32, maker-scaffold468-snap-gene-0.34, maker-scaffold149-snap-gene-2.29,
maker-scaffold11768-snap-gene-0.9, maker-scaffold12988-augustus-gene-0.19, snap_masked-scaffold4682-abinit-gene-0.16, maker-scaffold7430-snap-gene-0.6, maker-scaffold2021-augustus-gene-1.35, snap_masked-scaffold344-abinit-gene-0.16, maker-scaffold1993-augustus-gene-0.33, augustus_masked-scaffold9712-abinit-gene-0.0, maker-scaffold3427-augustus-gene-0.18, maker-scaffold7801-augustus-gene-0.9, maker-scaffold2024-snap-gene-0.20, maker-scaffold7162-snap-gene-0.28, maker-scaffold6072-snap-gene-0.36, maker-scaffold20812-snap-gene-0.5, maker-scaffold676-augustus-gene-0.48, maker-scaffold4725-augustus-gene-1.34, snap_masked-scaffold2443-abinit-gene-3.26, maker-scaffold3973-snap-gene-3.24, maker-scaffold738-augustus-gene-2.50, maker-scaffold1976-augustus-gene-2.37, maker-scaffold10187-augustus-gene-0.40, snap_masked-scaffold2092-abinit-gene-0.22, augustus_masked-scaffold20-abinit-gene-1.2, maker-scaffold433-snap-gene-1.46, maker-scaffold3610-augustus-gene-0.18,
maker-scaffold6137-snap-gene-0.34, maker-scaffold8851-augustus-gene-0.14, maker-scaffold10273-augustus-gene-0.22, maker-scaffold5634-augustus-gene-1.21, augustus_masked-scaffold2204-abinit-gene-1.10, maker-scaffold2565-snap-gene-0.44, maker-scaffold9276-snap-gene-1.51, maker-scaffold5040-augustus-gene-0.25, snap_masked-scaffold9738-abinit-gene-0.16, maker-scaffold1232-snap-gene-0.30, maker-scaffold262-augustus-gene-0.21, maker-scaffold10010-augustus-gene-0.14, maker-scaffold3929-snap-gene-0.32, maker-scaffold8230-augustus-gene-0.14, maker-scaffold6441-snap-gene-0.27, maker-scaffold462-snap-gene-2.50, maker-scaffold3420-augustus-gene-0.36, augustus_masked-scaffold3286-abinit-gene-0.10, maker-scaffold5803-snap-gene-0.43, maker-scaffold2913-snap-gene-4.39, augustus_masked-scaffold5601-abinit-gene-1.7, augustus_masked-scaffold173-abinit-gene-0.0, snap_masked-scaffold1182-abinit-gene-0.13, maker-scaffold7787-augustus-gene-0.28, snap_masked-scaffold5286-abinit-gene-0.23,
maker-scaffold5635-augustus-gene-0.31, maker-scaffold7145-snap-gene-0.50, maker-scaffold4990-augustus-gene-0.20, maker-scaffold2596-augustus-gene-0.28, maker-scaffold8269-snap-gene-0.65, augustus_masked-scaffold18598-abinit-gene-0.0, augustus_masked-scaffold1881-abinit-gene-0.0, maker-scaffold2209-augustus-gene-0.27, snap_masked-scaffold4687-abinit-gene-1.32, maker-scaffold1935-augustus-gene-0.42, maker-scaffold4520-augustus-gene-0.21, maker-scaffold2729-augustus-gene-0.41, augustus_masked-scaffold2085-abinit-gene-2.0, maker-scaffold979-augustus-gene-0.42, maker-scaffold699-augustus-gene-1.42, snap_masked-scaffold3180-abinit-gene-1.21, maker-scaffold7587-snap-gene-1.31, maker-scaffold780-augustus-gene-0.31, maker-scaffold2876-snap-gene-0.18, maker-scaffold4798-snap-gene-1.37, snap_masked-scaffold3014-abinit-gene-0.10, maker-scaffold404-augustus-gene-6.27, maker-scaffold1277-augustus-gene-0.28, augustus_masked-scaffold10219-abinit-gene-0.1, maker-scaffold5194-augustus-gene-0.21,
maker-scaffold878-augustus-gene-0.22, augustus_masked-scaffold4628-abinit-gene-0.16, maker-scaffold138-snap-gene-0.54, maker-scaffold9006-augustus-gene-0.24, maker-scaffold606-augustus-gene-0.17, maker-scaffold1281-augustus-gene-2.32, maker-scaffold8667-augustus-gene-0.13, maker-scaffold8538-snap-gene-0.27, maker-scaffold3116-snap-gene-3.26, maker-scaffold6824-augustus-gene-0.30, maker-scaffold7442-snap-gene-0.5, maker-scaffold500-snap-gene-0.49, snap_masked-scaffold8623-abinit-gene-0.42, maker-scaffold2871-augustus-gene-2.42, maker-scaffold3807-augustus-gene-1.45, maker-scaffold624-augustus-gene-1.27, snap_masked-scaffold3778-abinit-gene-1.25, maker-scaffold4278-augustus-gene-0.31, maker-scaffold2045-augustus-gene-3.54, maker-scaffold2575-augustus-gene-1.22, augustus_masked-scaffold1278-abinit-gene-0.5, maker-scaffold11631-augustus-gene-0.5, maker-scaffold944-snap-gene-0.20, snap_masked-scaffold7107-abinit-gene-0.13, snap_masked-scaffold1327-abinit-gene-5.17,
maker-scaffold460-snap-gene-1.43, maker-scaffold3711-snap-gene-1.14, maker-scaffold9457-snap-gene-0.7, maker-scaffold16012-augustus-gene-0.45, maker-scaffold2024-snap-gene-0.22, snap_masked-scaffold3213-abinit-gene-0.11, maker-scaffold5383-snap-gene-0.50, maker-scaffold6771-snap-gene-0.42, augustus_masked-scaffold3140-abinit-gene-2.0, maker-scaffold1642-augustus-gene-0.42, maker-scaffold8554-augustus-gene-1.18, maker-scaffold495-snap-gene-0.43, maker-scaffold560-augustus-gene-0.27, snap_masked-scaffold18260-abinit-gene-0.3, maker-scaffold10414-augustus-gene-0.32, maker-scaffold3001-snap-gene-0.23, maker-scaffold2368-augustus-gene-2.15, maker-scaffold105-augustus-gene-2.47, maker-scaffold386-augustus-gene-0.24, maker-scaffold1814-snap-gene-0.51, maker-scaffold116-snap-gene-0.52, maker-scaffold3454-snap-gene-0.10, maker-scaffold239-snap-gene-0.27, maker-scaffold94-augustus-gene-0.50, maker-scaffold1244-augustus-gene-0.11,
maker-scaffold6447-snap-gene-0.34, maker-scaffold6284-augustus-gene-0.30, maker-scaffold1528-snap-gene-1.5, maker-scaffold1728-augustus-gene-0.37, maker-scaffold667-snap-gene-0.29, maker-scaffold10595-augustus-gene-0.24, maker-scaffold6192-augustus-gene-1.32, snap_masked-scaffold304-abinit-gene-3.21, maker-scaffold925-augustus-gene-1.35, snap_masked-scaffold6343-abinit-gene-0.13, maker-scaffold6083-snap-gene-0.21, snap_masked-scaffold3332-abinit-gene-0.3, augustus_masked-scaffold535-abinit-gene-1.7, maker-scaffold12291-snap-gene-0.10, snap_masked-scaffold1363-abinit-gene-0.24, maker-scaffold328-augustus-gene-0.25, maker-scaffold9503-snap-gene-0.12, maker-scaffold5567-augustus-gene-0.37, maker-scaffold7158-augustus-gene-0.45, maker-scaffold6418-snap-gene-0.44, maker-scaffold2966-augustus-gene-0.33, maker-scaffold12157-augustus-gene-0.17, maker-scaffold1302-snap-gene-1.40, maker-scaffold3590-snap-gene-1.41, maker-scaffold6860-snap-gene-0.31,
augustus_masked-scaffold3770-abinit-gene-0.0, maker-scaffold1758-augustus-gene-3.30, maker-scaffold1930-snap-gene-0.18, maker-scaffold2052-snap-gene-0.44, maker-scaffold2093-augustus-gene-2.17, maker-scaffold7180-snap-gene-0.20, maker-scaffold2301-augustus-gene-1.53, maker-scaffold3064-snap-gene-0.25, maker-scaffold2388-augustus-gene-0.4, maker-scaffold6508-augustus-gene-0.11, augustus_masked-scaffold3586-abinit-gene-0.5, maker-scaffold362-snap-gene-0.35, maker-scaffold645-augustus-gene-0.34, augustus_masked-scaffold6020-abinit-gene-0.2, maker-scaffold6556-augustus-gene-0.24, maker-scaffold1007-snap-gene-0.44, maker-scaffold3946-augustus-gene-0.12, maker-scaffold3982-snap-gene-0.37, snap_masked-scaffold2595-abinit-gene-0.6, maker-scaffold3272-augustus-gene-0.32, augustus_masked-scaffold792-abinit-gene-1.1, maker-scaffold8279-augustus-gene-0.32, augustus_masked-scaffold5062-abinit-gene-2.10, snap_masked-scaffold10291-abinit-gene-0.21, maker-scaffold4556-augustus-gene-0.31,
maker-scaffold1596-augustus-gene-1.46, snap_masked-scaffold7401-abinit-gene-0.27, maker-scaffold1596-augustus-gene-2.35, snap_masked-scaffold1017-abinit-gene-0.13, maker-scaffold4397-snap-gene-0.28, snap_masked-scaffold6039-abinit-gene-0.19, maker-scaffold966-augustus-gene-0.31, maker-scaffold504-augustus-gene-3.16, maker-scaffold14893-snap-gene-0.11, augustus_masked-scaffold3035-abinit-gene-0.1, snap_masked-scaffold1506-abinit-gene-1.7, maker-scaffold512-augustus-gene-1.45, maker-scaffold435-snap-gene-1.50, maker-scaffold15065-augustus-gene-0.12, augustus_masked-scaffold9623-abinit-gene-0.4, snap_masked-scaffold4895-abinit-gene-0.15, augustus_masked-scaffold2447-abinit-gene-1.2, maker-scaffold1297-snap-gene-0.56, maker-scaffold4671-augustus-gene-1.39, maker-scaffold162-snap-gene-0.30, snap_masked-scaffold3854-abinit-gene-1.11, maker-scaffold5716-augustus-gene-0.27, maker-scaffold3767-snap-gene-1.31, maker-scaffold4090-snap-gene-1.26, maker-scaffold1617-snap-gene-0.45,
maker-scaffold75-snap-gene-1.40, maker-scaffold1281-augustus-gene-1.41, maker-scaffold1607-augustus-gene-0.42, snap_masked-scaffold82-abinit-gene-3.16, maker-scaffold490-augustus-gene-1.37, maker-scaffold3-augustus-gene-0.37, maker-scaffold791-snap-gene-0.26, maker-scaffold603-augustus-gene-0.38, maker-scaffold10598-augustus-gene-0.36, maker-scaffold815-snap-gene-1.50, maker-scaffold5160-snap-gene-0.48, maker-scaffold12256-augustus-gene-0.7, maker-scaffold1300-snap-gene-0.40, maker-scaffold3234-augustus-gene-0.53, maker-scaffold297-augustus-gene-1.41, maker-scaffold1313-augustus-gene-1.34, maker-scaffold1595-snap-gene-1.20, maker-scaffold2868-snap-gene-0.43, maker-scaffold330-snap-gene-1.54, maker-scaffold5498-augustus-gene-1.31, maker-scaffold2112-augustus-gene-1.29, maker-scaffold4945-snap-gene-0.55, maker-scaffold12890-augustus-gene-0.4, maker-scaffold1820-snap-gene-0.51, snap_masked-scaffold225-abinit-gene-0.31
